A KEGG organism pathway
Organism: Neoarius graeffei (lesser salmon catfish) (Eukaryotes > Animals > Fishes > Siluriformes)
The steps and any description are KEGG's general ones. This genome's genes are matched to them by orthology.

[Genes]
* pikfyve (132891687): (RefSeq) 1-phosphatidylinositol 3-phosphate 5-kinase isoform X1 [K00921; EC 2.7.1.150]
* lipf (132898268): (RefSeq) gastric triacylglycerol lipase [K01052; EC 3.1.1.13]
* ppt2a.2 (132864743): (RefSeq) lysosomal thioesterase PPT2-A-like isoform X1 [K01074; EC 3.1.2.22]
* ppt2b (132882129): (RefSeq) lysosomal thioesterase PPT2 [K01074; EC 3.1.2.22]
* ppt1 (132900684): (RefSeq) palmitoyl-protein thioesterase 1 [K01074; EC 3.1.2.22]
* nagpa (132887027): (RefSeq) N-acetylglucosamine-1-phosphodiester alpha-N-acetylglucosaminidase isoform X1 [K01125; EC 3.1.4.45]
* galns (132875199): (RefSeq) N-acetylgalactosamine-6-sulfatase [K01132; EC 3.1.6.4]
* arsa (132887860): (RefSeq) arylsulfatase A [K01134; EC 3.1.6.8]
* 132894761: arylsulfatase B-like [K01135; EC 3.1.6.12]
* 132895426: arylsulfatase B-like isoform X1 [K01135; EC 3.1.6.12]
* ids (132890489): (RefSeq) iduronate 2-sulfatase isoform X1 [K01136; EC 3.1.6.13]
* gnsa (132869759): (RefSeq) N-acetylglucosamine-6-sulfatase [K01137; EC 3.1.6.14]
* gnsb (132873706): (RefSeq) glucosamine (N-acetyl)-6-sulfatase (Sanfilippo disease IIID), b [K01137; EC 3.1.6.14]
* dnase2 (132867488): (RefSeq) deoxyribonuclease-2-alpha [K01158; EC 3.1.22.1]
* dnase2b (132899560): (RefSeq) deoxyribonuclease-2-beta [K01158; EC 3.1.22.1]
* 132870401: sialidase-1-like [K01186; EC 3.2.1.18]
* 132870784: sialidase-1-like [K01186; EC 3.2.1.18]
* 132870785: sialidase-1-like isoform X1 [K01186; EC 3.2.1.18]
* manba (132889299): (RefSeq) LOW QUALITY PROTEIN: beta-mannosidase [K01192; EC 3.2.1.25]
* gusb (132876157): (RefSeq) beta-glucuronidase [K01195; EC 3.2.1.31]
* 132867300: hyaluronidase-5-like [K01197; EC 3.2.1.35]
* 132867941: hyaluronidase-5-like [K01197; EC 3.2.1.35]
* 132867942: hyaluronidase-5-like [K01197; EC 3.2.1.35]
* 132869812: hyaluronidase-5-like [K01197; EC 3.2.1.35]
* hyal2b (132874142): (RefSeq) hyaluronidase-2 [K01197; EC 3.2.1.35]
* hyal4 (132881832): (RefSeq) hyaluronidase-4 [K01197; EC 3.2.1.35]
* 132881833: hyaluronidase-5-like [K01197; EC 3.2.1.35]
* hyal1 (132885051): (RefSeq) hyaluronidase-1 isoform X1 [K01197; EC 3.2.1.35]
* hyal2a (132885052): (RefSeq) hyaluronidase-2 [K01197; EC 3.2.1.35]
* hyal3 (132892580): (RefSeq) hyaluronidase-3 [K01197; EC 3.2.1.35]
* si:dkey-72l14.3 (132893548): (RefSeq) glyco_hydro_56 domain-containing protein [K01197; EC 3.2.1.35]
* gba1 (132886720): (RefSeq) lysosomal acid glucosylceramidase isoform X1 [K01201; EC 3.2.1.45]
* galca (132883888): (RefSeq) galactocerebrosidase [K01202; EC 3.2.1.46]
* galcb (132894201): (RefSeq) galactocerebrosidase [K01202; EC 3.2.1.46]
* naga (132869569): (RefSeq) alpha-N-acetylgalactosaminidase [K01204; EC 3.2.1.49]
* naglu (132886432): (RefSeq) alpha-N-acetylglucosaminidase [K01205; EC 3.2.1.50]
* fuca2 (132894541): (RefSeq) plasma alpha-L-fucosidase [K01206; EC 3.2.1.51]
* fuca1.2 (132900548): (RefSeq) alpha-L-fucosidase 1, tandem duplicate 2 [K01206; EC 3.2.1.51]
* idua (132872708): (RefSeq) alpha-L-iduronidase [K01217; EC 3.2.1.76]
* ctsc (132900943): (RefSeq) dipeptidyl peptidase 1 [K01275; EC 3.4.14.1]
* tpp1 (132894362): (RefSeq) tripeptidyl-peptidase 1 [K01279; EC 3.4.14.9]
* ctsba (132894144): (RefSeq) cathepsin B [K01363; EC 3.4.22.1]
* ctsla (132872408): (RefSeq) cathepsin La [K01365; EC 3.4.22.15]
* 132894644: procathepsin L-like isoform X1 [K01365; EC 3.4.22.15]
* 132894645: procathepsin L-like [K01365; EC 3.4.22.15]
* 132894646: procathepsin L-like isoform X1 [K01365; EC 3.4.22.15]
* cts12 (132899005): (RefSeq) procathepsin L [K01365; EC 3.4.22.15]
* ctsh (132866328): (RefSeq) pro-cathepsin H [K01366; EC 3.4.22.16]
* 132882226: cathepsin S-like [K01368; EC 3.4.22.27]
* 132882278: procathepsin L-like [K01368; EC 3.4.22.27]
* ctss2.1 (132886822): (RefSeq) cathepsin S, ortholog2, tandem duplicate 1 [K01368; EC 3.4.22.27]
* lgmn (132889008): (RefSeq) legumain isoform X1 [K01369; EC 3.4.22.34]
* 132897434: legumain-like [K01369; EC 3.4.22.34]
* 132897435: legumain-like [K01369; EC 3.4.22.34]
* 132897436: legumain-like [K01369; EC 3.4.22.34]
* 132897438: legumain-like [K01369; EC 3.4.22.34]
* 132897439: legumain-like [K01369; EC 3.4.22.34]
* 132897445: legumain-like [K01369; EC 3.4.22.34]
* 132897901: legumain-like [K01369; EC 3.4.22.34]
* 132898664: legumain-like [K01369; EC 3.4.22.34]
* ctsk (132886821): (RefSeq) cathepsin K [K01371; EC 3.4.22.38]
* ctsf (132890813): (RefSeq) cathepsin F [K01373; EC 3.4.22.41]
* ctso (132890388): (RefSeq) cathepsin O isoform X1 [K01374; EC 3.4.22.42]
* napsa (132870582): (RefSeq) napsin-A [K01379; EC 3.4.23.5]
* ctsd (132887945): (RefSeq) cathepsin D [K01379; EC 3.4.23.5]
* nots (132870090): (RefSeq) nothepsin [K01382; EC 3.4.23.34]
* zgc:153169 (132888711): (RefSeq) N(4)-(Beta-N-acetylglucosaminyl)-L-asparaginase [K01444; EC 3.5.1.26]
* aga (132889975): (RefSeq) N(4)-(beta-N-acetylglucosaminyl)-L-asparaginase isoform X1 [K01444; EC 3.5.1.26]
* sgsh (132875322): (RefSeq) N-sulphoglucosamine sulphohydrolase [K01565; EC 3.10.1.1]
* 132867409: V-type H+-transporting ATPase subunit H [K02144]
* atp6v1h (132893175): V-type H+-transporting ATPase subunit H [K02144]
* atp6v1ab (132867094): (RefSeq) V-type proton ATPase catalytic subunit A [K02145; EC 7.1.2.2]
* atp6v0d1 (132874824): V-type H+-transporting ATPase subunit d [K02146]
* atp6v1b2b (132873350): V-type H+-transporting ATPase subunit B [K02147]
* atp6v1b2a (132894669): V-type H+-transporting ATPase subunit B [K02147]
* 132867410: V-type H+-transporting ATPase subunit C [K02148]
* 132867627: V-type H+-transporting ATPase subunit C [K02148]
* atp6v1c1b (132870846): V-type H+-transporting ATPase subunit C [K02148]
* atp6v1c2 (132893982): V-type H+-transporting ATPase subunit C [K02148]
* atp6v1d (132883820): V-type H+-transporting ATPase subunit D [K02149]
* atp6v1e1b (132869589): V-type H+-transporting ATPase subunit E [K02150]
* atp6v1e1a (132890938): V-type H+-transporting ATPase subunit E [K02150]
* atp6v1f (132870018): V-type H+-transporting ATPase subunit F [K02151]
* 132886192: V-type H+-transporting ATPase subunit F [K02151]
* atp6v1g1 (132875956): V-type H+-transporting ATPase subunit G [K02152]
* atp6v0e2 (132871414): V-type H+-transporting ATPase subunit e [K02153]
* atp6v0e1 (132881989): V-type H+-transporting ATPase subunit e [K02153]
* 132895360: V-type H+-transporting ATPase subunit e [K02153]
* atp6v0a1b (132867292): V-type H+-transporting ATPase subunit a [K02154]
* si:ch73-173p19.2 (132867907): V-type H+-transporting ATPase subunit a [K02154]
* atp6v0a1a (132868788): V-type H+-transporting ATPase subunit a [K02154]
* atp6v0a2b (132872608): V-type H+-transporting ATPase subunit a [K02154]
* atp6v0a2a (132873551): V-type H+-transporting ATPase subunit a [K02154]
* tcirg1b (132890513): V-type H+-transporting ATPase subunit a [K02154]
* atp6v0ca (132868769): V-type H+-transporting ATPase 16kDa proteolipid subunit [K02155]
* atp6v0cb (132886195): V-type H+-transporting ATPase 16kDa proteolipid subunit [K02155]
* atp6v0b (132887319): V-type H+-transporting ATPase 21kDa proteolipid subunit [K03661]
* atp6ap1a (132896334): V-type H+-transporting ATPase S1 subunit [K03662]
* atp6ap1b (132896549): V-type H+-transporting ATPase S1 subunit [K03662]
* lamtor3 (132889317): ragulator complex protein LAMTOR3 [K04370]
* clta (132883325): clathrin light chain A [K04644]
* cltb (132868302): clathrin light chain B [K04645]
* cltcb (132901388): clathrin heavy chain [K04646]
* mcoln1a (132866228): mucolipin 1 [K04992]
* mcoln1b (132870655): mucolipin 1 [K04992]
* mcoln2 (132898949): mucolipin 2 [K04993]
* clcn7 (132868267): chloride channel 7 [K05016]
* tlr3 (132883288): toll-like receptor 3 [K05401]
* tlr7 (132896430): toll-like receptor 7 [K05404]
* abca2 (132872479): ATP-binding cassette, subfamily A (ABC1), member 2 [K05642]
* abca5 (132898500): ATP-binding cassette, subfamily A (ABC1), member 5 [K05648]
* pla2g15 (132890903): (RefSeq) group XV phospholipase A2 [K06129; EC 3.1.1.5]
* cd63 (132897158): CD63 antigen [K06497]
* cd68 (132894473): CD68 antigen [K06501]
* lamp1a (132866091): lysosomal-associated membrane protein 1/2 [K06528]
* lamp1b (132891698): lysosomal-associated membrane protein 1/2 [K06528]
* cd164 (132881544): CD164 antigen [K06546]
* lamp3 (132898823): lysosomal-associated membrane protein 3 [K06562]
* igf2r (132883152): insulin-like growth factor 2 receptor [K06564]
* mtor (132892951): (RefSeq) serine/threonine-protein kinase mTOR [K07203; EC 2.7.11.1]
* rptor (132884722): regulatory associated protein of mTOR [K07204]
* rab7a (132874414): Ras-related protein Rab-7A [K07897; EC 3.6.5.2]
* 132885217: Ras-related protein Rab-7A [K07897; EC 3.6.5.2]
* rab7b (132892859): Ras-related protein Rab-7A [K07897; EC 3.6.5.2]
* arl8bb (132874463): ADP-ribosylation factor-like protein 8 [K07955]
* arl8a (132874680): ADP-ribosylation factor-like protein 8 [K07955]
* arl8ba (132885013): ADP-ribosylation factor-like protein 8 [K07955]
* 132893331: solute carrier family 2, facilitated glucose transporter member 6-like isoform X1 [K08144]
* gnptab (132881621): (RefSeq) N-acetylglucosamine-1-phosphotransferase subunits alpha/beta isoform X1 [K08239; EC 2.7.8.17]
* mlst8 (132898234): target of rapamycin complex subunit LST8 [K08266]
* bloc1s4 (132870398): biogenesis of lysosome-related organelles complex 1 subunit 4 [K08366]
* stx17 (132867955): syntaxin 17 [K08491]
* snap29 (132893073): synaptosomal-associated protein 29 [K08509]
* vamp8 (132872933): vesicle-associated membrane protein 8 [K08512]
* si:ch73-234b20.5 (132873443): vesicle-associated membrane protein 8 [K08512]
* vamp7 (132890582): vesicle-associated membrane protein 7 [K08515]
* 132871731: LOW QUALITY PROTEIN: cathepsin Z [K08568; EC 3.4.18.1]
* ctsz (132884948): (RefSeq) cathepsin Z [K08568; EC 3.4.18.1]
* tfe3a (132893381): transcription factor E3 [K09105]
* mitfa (132884367): microphthalmia-associated transcription factor [K09455]
* 132896318: microphthalmia-associated transcription factor [K09455]
* gnptg (132886459): N-acetylglucosamine-1-phosphate transferase, gamma subunit [K10087]
* m6pr (132886850): cation-dependent mannose-6-phosphate receptor [K10089]
* tlr9 (132893005): toll-like receptor 9 [K10161]
* 132896431: toll-like receptor 8 [K10170]
* 132883332: heparan-alpha-glucosaminide N-acetyltransferase-like [K10532; EC 2.3.1.78]
* si:dkey-192p21.6 (132888698): (RefSeq) heparan-alpha-glucosaminide N-acetyltransferase [K10532; EC 2.3.1.78]
* telo2 (132887209): telomere length regulation protein [K11137]
* ap2a1 (132868982): AP-2 complex subunit alpha [K11824]
* 132899752: AP-2 complex subunit alpha [K11824]
* ap2b1 (132875773): AP-2 complex subunit beta-1 [K11825]
* ap2m1b (132887801): AP-2 complex subunit mu-1 [K11826]
* ap2m1a (132890799): AP-2 complex subunit mu-1 [K11826]
* ap2s1 (132901660): AP-2 complex subunit sigma-1 [K11827]
* slc17a5 (132889490): MFS transporter, ACS family, solute carrier family 17 (sodium-dependent inorganic phosphate cotransporter), member 5 [K12301]
* si:ch1073-513e17.1 (132900686): MFS transporter, ACS family, solute carrier family 17 (sodium-dependent inorganic phosphate cotransporter), member 5 [K12301]
* entpd4 (132892427): (RefSeq) ectonucleoside triphosphate diphosphohydrolase 4 isoform X1 [K12305; EC 3.6.1.6]
* mfsd8l2 (132886600): MFS transporter, DHA1 family, ceroid-lipofuscinosis neuronal protein 7 [K12307]
* 132897910: MFS transporter, DHA1 family, ceroid-lipofuscinosis neuronal protein 7 [K12307]
* 132897911: MFS transporter, DHA1 family, ceroid-lipofuscinosis neuronal protein 7 [K12307]
* mfsd8l1 (132898816): MFS transporter, DHA1 family, ceroid-lipofuscinosis neuronal protein 7 [K12307]
* glb1 (132883534): (RefSeq) beta-galactosidase [K12309; EC 3.2.1.23]
* ctbs (132899559): di-N-acetylchitobiase [K12310; EC 3.2.1.-]
* 132874770: lysosomal alpha-mannosidase-like [K12311; EC 3.2.1.24]
* man2b1 (132875309): (RefSeq) lysosomal alpha-mannosidase isoform X1 [K12311; EC 3.2.1.24]
* gaa2 (132866020): (RefSeq) lysosomal alpha-glucosidase [K12316; EC 3.2.1.20]
* gaa (132868617): (RefSeq) lysosomal alpha-glucosidase [K12316; EC 3.2.1.20]
* asah1b (132883302): (RefSeq) acid ceramidase [K12348; EC 3.5.1.23]
* asah1a (132890719): (RefSeq) N-acylsphingosine amidohydrolase (acid ceramidase) 1a [K12348; EC 3.5.1.23]
* smpd1 (132872986): (RefSeq) sphingomyelin phosphodiesterase [K12350; EC 3.1.4.12]
* cln6a (132875134): ceroid-lipofuscinosis neuronal protein 6 [K12359]
* cln8 (132894069): ceroid-lipofuscinosis neuronal protein 8 [K12360]
* hexa (132873710): (RefSeq) beta-hexosaminidase subunit alpha [K12373; EC 3.2.1.52]
* hexb (132876027): (RefSeq) beta-hexosaminidase subunit beta isoform X1 [K12373; EC 3.2.1.52]
* psap (132889207): saposin [K12382]
* gm2a (132890786): ganglioside GM2 activator [K12383]
* scarb2a (132872285): lysosome membrane protein 2 [K12384]
* scarb2b (132895227): lysosome membrane protein 2 [K12384]
* scarb2c (132895230): lysosome membrane protein 2 [K12384]
* ctns (132899608): cystinosin [K12386]
* laptm4a (132883135): lysosomal-associated transmembrane protein [K12387]
* laptm4b (132899989): lysosomal-associated transmembrane protein [K12387]
* si:dkey-159a18.1 (132870243): sortilin [K12388]
* sort1a (132874565): sortilin [K12388]
* sort1b (132893173): sortilin [K12388]
* cln3 (132868817): battenin [K12389]
* cln5 (132891840): ceroid-lipofuscinosis neuronal protein 5 [K12390]
* ap1g2 (132892723): AP-1 complex subunit gamma-1 [K12391]
* ap1g1 (132899130): AP-1 complex subunit gamma-1 [K12391]
* ap1b1 (132872616): AP-1 complex subunit beta-1 [K12392]
* ap1m1 (132871803): AP-1 complex subunit mu [K12393]
* ap1m2 (132884867): AP-1 complex subunit mu [K12393]
* ap1m3 (132885372): AP-1 complex subunit mu [K12393]
* ap1s1 (132895306): AP-1 complex subunit sigma 1/2 [K12394]
* 132896665: AP-1 complex subunit sigma 1/2 [K12394]
* ap1s2 (132899652): AP-1 complex subunit sigma 1/2 [K12394]
* ap1s3b (132871682): AP-1 complex subunit sigma-3 [K12395]
* ap3d1 (132899517): AP-3 complex subunit delta [K12396]
* 132881671: AP-3 complex subunit beta [K12397]
* ap3b1a (132895305): AP-3 complex subunit beta [K12397]
* ap3s2 (132891064): AP-3 complex subunit sigma [K12399]
* ap3s1 (132893103): AP-3 complex subunit sigma [K12399]
* ap4e1 (132881704): AP-4 complex subunit epsilon-1 [K12400]
* ap4b1 (132897176): AP-4 complex subunit beta-1 [K12401]
* ap4m1 (132873572): AP-4 complex subunit mu-1 [K12402]
* ap4s1 (132894286): AP-4 complex subunit sigma-1 [K12403]
* 132866533: ADP-ribosylation factor-binding protein GGA [K12404]
* gga3b (132870669): ADP-ribosylation factor-binding protein GGA [K12404]
* gga1 (132884886): ADP-ribosylation factor-binding protein GGA [K12404]
* ctsa (132885075): (RefSeq) lysosomal protective protein [K13289; EC 3.4.16.5]
* 132894425: Niemann-Pick C2 protein [K13443]
* sumf1 (132885539): (RefSeq) formylglycine-generating enzyme isoform X1 [K13444; EC 1.8.3.7]
* tpcn2 (132899214): two pore calcium channel protein 2 [K14077]
* slc36a1 (132890788): solute carrier family 36 (proton-coupled amino acid transporter) [K14209]
* slc36a4 (132900958): solute carrier family 36 (proton-coupled amino acid transporter) [K14209]
* acp5a (132884234): (RefSeq) tartrate-resistant acid phosphatase type 5a isoform X1 [K14379; EC 3.1.3.2]
* acp5b (132886900): (RefSeq) tartrate-resistant acid phosphatase type 5b isoform X1 [K14379; EC 3.1.3.2]
* acp2 (132874973): (RefSeq) lysosomal acid phosphatase isoform X1 [K14410; EC 3.1.3.2]
* slc15a4 (132892791): solute carrier family 15 (peptide/histidine transporter), member 3/4 [K14638]
* slc38a9 (132873888): solute carrier family 38 (sodium-coupled neutral amino acid transporter), member 9 [K14995]
* 132883416: solute carrier family 29 (equilibrative nucleoside transporter), member 1/2/3 [K15014]
* slc29a1a (132889155): solute carrier family 29 (equilibrative nucleoside transporter), member 1/2/3 [K15014]
* slc29a3 (132889229): solute carrier family 29 (equilibrative nucleoside transporter), member 1/2/3 [K15014]
* slc29a2 (132895568): solute carrier family 29 (equilibrative nucleoside transporter), member 1/2/3 [K15014]
* akt1s1 (132868934): proline-rich AKT1 substrate 1 [K16184]
* rraga (132890579): Ras-related GTP-binding protein A/B [K16185]
* rragcb (132874959): Ras-related GTP-binding protein C/D [K16186]
* rragca (132886980): Ras-related GTP-binding protein C/D [K16186]
* rragd (132893795): Ras-related GTP-binding protein C/D [K16186]
* bloc1s2 (132883679): biogenesis of lysosome-related organelles complex 1 subunit 2 [K16750]
* tpcn1 (132875895): two pore calcium channel protein 1 [K16896]
* vps26bl (132873514): vacuolar protein sorting-associated protein 26A/B [K18466]
* vps26a (132889628): vacuolar protein sorting-associated protein 26A/B [K18466]
* vps26b (132901422): vacuolar protein sorting-associated protein 26A/B [K18466]
* vps29 (132895160): vacuolar protein sorting-associated protein 29 [K18467]
* vps35 (132875189): vacuolar protein sorting-associated protein 35 [K18468]
* ap5b1 (132874045): AP-5 complex subunit beta-1 [K19022]
* ap5z1 (132900774): AP-5 complex subunit zeta-1 [K19025]
* spg11 (132881751): spatacsin [K19026]
* zfyve26 (132889050): zinc finger FYVE domain-containing protein 26 [K19027]
* si:dkeyp-75b4.8 (132866662): lipopolysaccharide-induced tumor necrosis factor-alpha factor [K19363]
* litaf (132900803): lipopolysaccharide-induced tumor necrosis factor-alpha factor [K19363]
* vps13a (132892878): vacuolar protein sorting-associated protein 13A/C [K19525]
* vps13c (132899712): vacuolar protein sorting-associated protein 13A/C [K19525]
* snapin (132870387): SNARE-associated protein Snapin [K20002]
* 132885668: oxysterol-binding protein-related protein 1/2 [K20174]
* osbpl2b (132896830): oxysterol-binding protein-related protein 1/2 [K20174]
* osbpl2a (132897050): oxysterol-binding protein-related protein 1/2 [K20174]
* osbpl1a (132899387): oxysterol-binding protein-related protein 1/2 [K20174]
* vps11 (132873028): vacuolar protein sorting-associated protein 11 [K20179]
* vps16 (132884816): vacuolar protein sorting-associated protein 16 [K20180]
* vps18 (132883109): vacuolar protein sorting-associated protein 18 [K20181]
* vps33a (132872187): vacuolar protein sorting-associated protein 33A [K20182]
* vps39 (132894471): Vam6/Vps39-like protein vacuolar protein sorting-associated protein 39 [K20183]
* vps41 (132867235): vacuolar protein sorting-associated protein 41 [K20184]
* bloc1s1 (132874050): biogenesis of lysosome-related organelles complex 1 subunit 1 [K20185]
* bloc1s6 (132888228): biogenesis of lysosome-related organelles complex 1 subunit 6 [K20188]
* dtnbp1b (132870400): dysbindin [K20189]
* dtnbp1a (132886561): dysbindin [K20189]
* lamtor1 (132900933): ragulator complex protein LAMTOR1 [K20397]
* lamtor2 (132868007): ragulator complex protein LAMTOR2 [K20398]
* lamtor4 (132870240): ragulator complex protein LAMTOR4 [K20399]
* deptor (132886726): DEP domain-containing mTOR-interacting protein [K20402]
* tti1 (132896708): TELO2-interacting protein 1 [K20403]
* 132883548: oxysterol-binding protein 1 [K20456]
* osbpl3a (132870970): oxysterol-binding protein-related protein 3/6/7 [K20463]
* osbpl3b (132886773): oxysterol-binding protein-related protein 3/6/7 [K20463]
* osbpl6 (132891921): oxysterol-binding protein-related protein 3/6/7 [K20463]
* osbpl7 (132898356): oxysterol-binding protein-related protein 3/6/7 [K20463]
* 132900328: oxysterol-binding protein-related protein 3/6/7 [K20463]
* osbpl5 (132881956): oxysterol-binding protein-related protein 5 [K20464]
* kxd1 (132890873): KxDL motif-containing protein 1 [K20818]
* borcs5 (132891000): BLOC-1 related complex subunit 5 [K20819]
* borcs6 (132893256): BLOC-1 related complex subunit 6 [K20820]
* borcs7 (132888686): BLOC-1 related complex subunit 7 [K20821]
* borcs8 (132899478): BLOC-1 related complex subunit 8 [K20822]
* slc11a2 (132874361): natural resistance-associated macrophage protein 2 [K21398]
* fig4a (132881518): phosphatidylinositol 3,5-bisphosphate 5-phosphatase [K22913; EC 3.1.3.-]
* plekhm1 (132898125): pleckstrin homology domain-containing family M member 1 [K23282]
* ostm1 (132881557): osteopetrosis-associated transmembrane protein 1 (chloride channel 7 beta subunit) [K23863]
* dmxl2 (132888201): rabconnectin-3a [K24155]
* dmxl1 (132893099): rabconnectin-3a [K24155]
* rogdi (132868438): protein rogdi [K24628]
* 132895138: rabconnectin-3b [K24738]
* tmem175 (132872431): TMEM175 potassium channel family protein [K24915]
* ncoa7b (132881519): nuclear receptor coactivator 7 [K25442]
* si:ch211-15d5.11 (132894081): nuclear receptor coactivator 7 [K25442]
* gpr155b (132884782): lysosomal cholesterol signaling protein [K28455]
* gpr155a (132891905): lysosomal cholesterol signaling protein [K28455]

This pathway is Lysosome - Neoarius graeffei (lesser salmon catfish).
KEGG pathway ngra04142
Class: Cellular Processes > Transport and catabolism
